Organism: Arthrobotrys flagrans. Proteins placed by automatic annotation (unreviewed entries).

Sub-pathway: acetoacetyl-CoA from succinyl-CoA
Step 1 of 1: 3-oxoacid CoA-transferase (EC 2.8.3.5). Genes: DFL_008674 (A0A436ZPM5)
  a 3-oxo acid + succinyl-CoA = a 3-oxoacyl-CoA + succinate [RHEA:24564]

Pathway: succinyl-CoA degradation (ketone metabolism) in Arthrobotrys flagrans.
